Biotin biosynthesis in Oceanisphaera profunda

Class: Cofactor biosynthesis. Proteins placed by automatic annotation (unreviewed entries).

Sub-pathway: 7,8-diaminononanoate from 8-amino-7-oxononanoate (SAM route)
Step 1 of 1: adenosylmethionine--8-amino-7-oxononanoate transaminase (EC 2.6.1.62). Genes: bioA (CBP31_14280, A0A1Y0D9W3)
  (8S)-8-amino-7-oxononanoate + S-adenosyl-L-methionine = S-adenosyl-4-methylsulfanyl-2-oxobutanoate + (7R,8S)-7,8-diammoniononanoate [RHEA:16861]

Sub-pathway: biotin from 7,8-diaminononanoate
Step 1 of 2: dethiobiotin synthase (EC 6.3.3.3). Genes: bioD (CBP31_14300, A0A1Y0D8Z1)
  (7R,8S)-7,8-diammoniononanoate + CO2 + ATP = (4R,5S)-dethiobiotin + ADP + phosphate + 3 H(+) [RHEA:15805]
Step 2 of 2: biotin synthase (EC 2.8.1.6). Genes: bioB (CBP31_14285, A0A1Y0D9E7)
  (4R,5S)-dethiobiotin + (sulfur carrier)-SH + 2 reduced [2Fe-2S]-[ferredoxin] + 2 S-adenosyl-L-methionine = (sulfur carrier)-H + biotin + 2 5'-deoxyadenosine + 2 L-methionine + 2 oxidized [2Fe-2S]-[ferredoxin] [RHEA:22060]

Not placed at a step:
Member: malonyl-[acyl-carrier protein] O-methyltransferase (EC 2.1.1.197). Genes: bioC (CBP31_14295, A0A1Y0D952)
  malonyl-[ACP] + S-adenosyl-L-methionine = malonyl-[ACP] methyl ester + S-adenosyl-L-homocysteine [RHEA:17105]
Member: 8-amino-7-oxononanoate synthase (EC 2.3.1.47). Genes: bioF (CBP31_14290, A0A1Y0D961)
  6-carboxyhexanoyl-[ACP] + L-alanine + H(+) = (8S)-8-amino-7-oxononanoate + holo-[ACP] + CO2 [RHEA:42288]
Member: pimeloyl-[acyl-carrier protein] methyl ester esterase (EC 3.1.1.85). Genes: bioH (CBP31_06235, A0A1Y0D4P4)
  6-carboxyhexanoyl-[ACP] methyl ester + H2O = 6-carboxyhexanoyl-[ACP] + methanol + H(+) [RHEA:42700]
